EMBL GEMs Galbibacter marinus ck I2 15: Histidine metabolism
Organism: Galbibacter marinus ck I2 15
13 reactions and 12 genes.
The model file names no subsystems; reactions are grouped by the subsystem or pathway that their identifiers have in BiGG, VMH, KEGG or MetaCyc, so a group may be only a fragment of its pathway.

reaction | equation | compartment | EC | gene rule | PMID
Phosphoribosylpyrophosphate synthetase | ATP + Alpha-D-Ribose 5-phosphate <=> AMP + H+ + 5-Phospho-alpha-D-ribose 1-diphosphate | cytosol | 2.7.6.1 | WP_008991332.1 or WP_008991579.1 | -
ATP phosphoribosyltransferase | ATP + 5-Phospho-alpha-D-ribose 1-diphosphate => Diphosphate + 1-(5-Phosphoribosyl)-ATP | cytosol | 2.4.2.17 | WP_008990700.1 | -
Phosphoribosyl-ATP pyrophosphatase | H2O + 1-(5-Phosphoribosyl)-ATP => H+ + Diphosphate + 1-(5-Phosphoribosyl)-AMP | cytosol | 3.6.1.31 | WP_008990693.1 or WP_008990699.1 | -
Phosphoribosyl-AMP cyclohydrolase | H2O + 1-(5-Phosphoribosyl)-AMP => 1-(5-Phosphoribosyl)-5-[(5-phosphoribosylamino)methylideneamino]imidazole-4-carboxamide | cytosol | 3.5.4.19 | WP_008990693.1 or WP_008990699.1 | -
1-(5-phosphoribosyl)-5-[(5-phosphoribosylamino)methylideneamino)imidazole-4-carboxamide isomerase | 1-(5-Phosphoribosyl)-5-[(5-phosphoribosylamino)methylideneamino]imidazole-4-carboxamide <=> 5-[(5-phospho-1-deoxyribulos-1-ylamino)methylideneamino]-1-(5-phosphoribosyl)imidazole-4-carboxamide | cytosol | 5.3.1.16 | WP_008990695.1 | -
Imidazole-glycerol-3-phosphate synthase | L-Glutamine + 5-[(5-phospho-1-deoxyribulos-1-ylamino)methylideneamino]-1-(5-phosphoribosyl)imidazole-4-carboxamide => 5-Amino-1-(5-Phospho-D-ribosyl)imidazole-4-carboxamide + D-erythro-1-(Imidazol-4-yl)glycerol 3-phosphate + L-Glutamate + H+ | cytosol | 4.1.3.- | WP_008990694.1 | -
Imidazoleglycerol-phosphate dehydratase | D-erythro-1-(Imidazol-4-yl)glycerol 3-phosphate => H2O + 3-(Imidazol-4-yl)-2-oxopropyl phosphate | cytosol | 4.2.1.19 | WP_008990697.1 | -
Histidinol-phosphate transaminase | L-Glutamate + 3-(Imidazol-4-yl)-2-oxopropyl phosphate => 2-Oxoglutarate + L-Histidinol phosphate | cytosol | 2.6.1.9 | WP_008990698.1 | -
Histidinol-phosphatase | H2O + L-Histidinol phosphate => L-Histidinol + Phosphate | cytosol | 3.1.3.15 | WP_008990697.1 | -
Histidinol dehydrogenase | H2O + L-Histidinol + 2 NAD+ => 3 H+ + L-Histidine + 2 NADH | cytosol | 1.1.1.23 | WP_008990699.1 | -
Histidase r | L-Histidine => Ammonium + Urocanate | cytosol | 4.3.1.3 | WP_008991428.1 | -
Urocanase | H2O + Urocanate => 4-Imidazolone-5-propanoate | cytosol | 4.2.1.49 | WP_008990805.1 | -
Imidazolonepropionase | H2O + 4-Imidazolone-5-propanoate => H+ + N-Formimidoyl-L-glutamate | cytosol | 3.5.2.7 | WP_008990780.1 | -